Alanine, aspartate and glutamate metabolism in unclassified Flavonifractor (metagenomic species pangenome msp_1310)
Subsystem of Gut microbiome atlas model msp_1310, a genome-scale metabolic model of unclassified Flavonifractor (metagenomic species pangenome msp_1310). It holds 14 reactions.
The model file names no subsystems; reactions are grouped by the subsystem or pathway that their identifiers have in BiGG, VMH, KEGG or MetaCyc, so a group may be only a fragment of its pathway.

- H2O + L-Glutamine -> NH3 + L-Glutamate in the cytosol. L-Glutamine amidohydrolase (EC 3.5.1.2, 3.5.1.38, 6.3.5.5), no gene assigned.
- L-Glutamate + H+ -> CO2 + GABA in the cytosol. L-Glutamate 1-carboxy-lyase (EC 4.1.1.15, 4.1.1.19), no gene assigned.
- 2-Oxoglutarate + GABA <-> L-Glutamate + 4-Oxobutanoate in the cytosol. 4-Aminobutanoate:2-oxoglutarate aminotransferase (EC 2.6.1.19), no gene assigned.
- 2-Oxoglutarate + L-Aspartate <-> L-Glutamate + Oxaloacetate in the cytosol. L-Aspartate:2-oxoglutarate aminotransferase (EC 2.6.1.1), no gene assigned.
- H2O + 2-Oxoglutaramate -> NH3 + 2-Oxoglutarate in the cytosol. 2-Oxoglutaramate amidohydrolase (EC 3.5.1.3), no gene assigned.
- NADPH + 2-Oxoglutarate + L-Glutamine + H+ -> NADP + 2 L-Glutamate in the cytosol. L-Glutamate:NADP+ oxidoreductase (transaminating) (EC 1.4.1.13), no gene assigned.
- NADPH + NH3 + 2-Oxoglutarate + H+ -> H2O + NADP + L-Glutamate in the cytosol. L-Glutamate:NADP+ oxidoreductase (deaminating) (EC 1.4.1.3, 1.4.1.4), no gene assigned.
- H2O + 2-Oxosuccinamate -> NH3 + Oxaloacetate in the cytosol. 2-Oxosuccinamate amidohydrolase (EC 3.5.1.3), no gene assigned.
- L-Alanine + Glyoxalate <-> Pyruvate + Glycine in the cytosol. L-Alanine:glyoxylate aminotransferase (EC 2.6.1.44), no gene assigned.
- L-Glutamine + D-fructose-6-phosphate -> L-Glutamate + D-Glucosamine phosphate in the cytosol. L-Glutamine:D-fructose-6-phosphate aminotransferase (hexose (EC 2.6.1.16), no gene assigned.
- H2O + L-Asparagine -> NH3 + L-Aspartate in the cytosol. L-Asparagine amidohydrolase (EC 3.5.1.1, 3.5.1.38), no gene assigned.
- H2O + ATP + L-Aspartate + L-Glutamine -> PPi + AMP + L-Glutamate + L-Asparagine in the cytosol. L-aspartate:L-glutamine amido-ligase (AMP-forming) (EC 6.3.5.4), no gene assigned.
- ATP + L-Aspartate + Citrulline <-> PPi + AMP + L-Argininosuccinate in the cytosol. L-Citrulline:L-aspartate ligase (AMP-forming) (EC 6.3.4.5), no gene assigned.
- L-Argininosuccinate -> L-Arginine + Fumarate in the cytosol. N-(L-Argininosuccinate) arginie-lyase (EC 4.3.2.1), no gene assigned.